# Toluene degradation - Acidithiobacillus ferriphilus
KEGG pathway afp00623
Organism: Acidithiobacillus ferriphilus (Prokaryotes > Bacteria > other Pseudomonadota > Acidithiobacillus)
The steps and any description are KEGG's general ones. This genome's genes are matched to them by orthology.
Class: Metabolism > Xenobiotics biodegradation and metabolism

## Reactions
- 3-Chloro-2-methyldienelactone => 3-Chloro-2-methylmaleylacetate. 3-Chloro-2-methyldienelactone + H2O <=> 3-Chloro-2-methylmaleylacetate (R09220, EC 3.1.1.45). Catalysed by carboxymethylenebutenolidase: K1Y48_01045.
- 2-Chloro-5-methyl-cis-dienelactone => 2-Chloro-5-methylmaleylacetate. 2-Chloro-5-methyl-cis-dienelactone + H2O <=> 2-Chloro-5-methylmaleylacetate (R09222, EC 3.1.1.45). Catalysed by carboxymethylenebutenolidase: K1Y48_01045.
